One subsystem of 8030 (GEMsforTrophicLevels), a genome-scale metabolic model of Salmo salar: 519 reactions and 130 genes (part 2 of 4).

151. Isomerization (C12:3), Mitochondrial
   3,6,9-Dodecatrienoyl Coenzyme A → 2,6,9-Dodecatrienoyl Coenzyme A  (mitochondria)
   Genes: LOC106606271

152. Fatty Acid Beta Oxidation (C12:3->C10:2), Mitochondrial
   CoA + H2O + NAD+ + 2,6,9-Dodecatrienoyl Coenzyme A → acetyl-CoA + H+ + NADH + 4,7-Decadienoyl Coenzyme A  (mitochondria)
   Genes: (acaa2 or LOC106585052) and LOC123744197 and echs1
   Evidence: PMID 20195903, 20490924

153. Fatty Acid Beta Oxidation (C10:2->C10:3), Mitochondrial
   FAD + 4,7-Decadienoyl Coenzyme A → FADH2 + 2,4,7-Decatrienoyl Coenzyme A  (mitochondria)
   Genes: acadm
   Evidence: PMID 15337167

154. Fatty Acid Beta Oxidation (C10:3->C10:2), Mitochondrial
   H+ + NADPH + 2,4,7-Decatrienoyl Coenzyme A → NADP+ + 3,7-Decadienoyl Coenzyme A  (mitochondria)
   Genes: LOC106580438 or decr1
   Evidence: PMID 7818482

155. Isomerization (C10:2), Mitochondrial
   3,7-Decadienoyl Coenzyme A → 2,7-Decadienoyl Coenzyme A  (mitochondria)
   Genes: LOC106606271

156. Fatty Acid Beta Oxidation (C10:2->C8:1), Mitochondrial
   CoA + H2O + NAD+ + 2,7-Decadienoyl Coenzyme A → acetyl-CoA + H+ + NADH + 5-Octenoyl Coenzyme A  (mitochondria)
   Genes: (acaa2 or LOC106585052) and LOC123744197 and echs1
   Evidence: PMID 20195903, 20490924

157. Fatty Acid Beta Oxidation (C8:1->C6:1), Mitochondrial
   CoA + FAD + H2O + NAD+ + 5-Octenoyl Coenzyme A → acetyl-CoA + FADH2 + H+ + NADH + 3-Hexenoyl Coenzyme A  (mitochondria)
   Genes: (acaa2 or LOC106585052) and acadm and LOC123744197 and echs1
   Evidence: PMID 20195903, 20490924

158. Isomerization (C6:1), Mitochondrial
   3-Hexenoyl Coenzyme A → (2E)-hexenoyl-CoA  (mitochondria)
   Genes: LOC106606271

159. Hydrolysis of 7, 10, 13-Hexadecatrienoylcoa to 7, 10, 13-Hexadecatrienoic Acid, EC 3.1.2.2
   H2O + 7,10,13-Hexadecatrienoyl Coenzyme A → CoA + H+ + (Z,Z,Z)-7,10,13-Hexadecatrienoic Acid  (mitochondria)
   Genes: ENSSSAG00000005380 or acot7 or LOC106607018 or ENSSSAG00000054447 or ENSSSAG00000056105 or ENSSSAG00000058508 or acot8 or acot13 or ENSSSAG00000068509
   Evidence: PMID 11755680

160. Beta Oxidation Fatty Acid, EC 4.2.1.74
   5 CoA + 4 FAD + 5 H2O + 5 NAD+ + oleoyl-CoA → 5 acetyl-CoA + 4 FADH2 + 5 H+ + 5 NADH + octanoyl-CoA  (mitochondria)
   Genes: acadm or LOC106563087 or ENSSSAG00000075505

161. Fatty-Acid- Coenzyme A Ligase, EC 6.2.1.3
   ATP + CoA + elaidate ⇌ (2E)-octadecenoyl-CoA + AMP + PPi  (cytosol)
   Genes: acsl1a or LOC106610003 or LOC106612015
   Evidence: PMID 15292367

162. Fatty-Acid- Coenzyme A Ligase (Butanoate), Mitochondrial, EC 6.2.1.2
   ATP + CoA + butyrate → AMP + butyryl-CoA + PPi  (mitochondria)
   Genes: ENSSSAG00000010122 or LOC106608304 or ENSSSAG00000077773
   Evidence: PMID 11470804, 3297476

163. Beta Oxidation of Long Chain Fatty Acid, EC 1.3.99.3
   CoA + H2O + NAD+ + 4,8-Dimethylnonanoyl Coenzyme A → acetyl-CoA + 3 H+ + NADH + 2,6-Dimethylheptanoyl Coenzyme A  (mitochondria)
   Genes: acadm
   Evidence: PMID 9819701

164. Beta Oxidation of Long Chain Fatty Acid (Odd Chain), EC 1.3.99.3
   7 CoA + 7 FAD + 7 H2O + heptadecanoyl-CoA + 7 NAD+ → 7 acetyl-CoA + 7 FADH2 + 7 H+ + 7 NADH + propanoyl-CoA  (mitochondria)
   Genes: acadm
   Evidence: PMID 2565344

165. Beta Oxidation of Fatty Acid, EC 4.2.1.74
   (6Z,9Z)-octadecadienoyl-CoA + 5 CoA + 3 FAD + 5 H2O + 5 NAD+ → 5 acetyl-CoA + 3 FADH2 + 5 H+ + 5 NADH + octanoyl-CoA  (mitochondria)
   Genes: acadm or LOC106563087 or ENSSSAG00000075505

166. Beta Oxidation of Long Chain Fatty Acid, EC 4.2.1.74
   5 CoA + gamma-linolenoyl-CoA + 5 H2O + 5 NAD+ + 2 O2 → 5 acetyl-CoA + 5 H+ + 2 H2O2 + 5 NADH + octanoyl-CoA  (peroxisome)
   Genes: ((ENSSSAG00000044969 or ENSSSAG00000045640) and (hsd17b4 or ENSSSAG00000078154) and (ENSSSAG00000039321 or LOC100380782)) or ((ENSSSAG00000044969 or ENSSSAG00000045640) and (ENSSSAG00000039321 or LOC100380782) and (ENSSSAG00000052819 or ehhadh))

167. Acetyl Coenzyme A C-Acyltransferase, EC 2.3.1.16
   3-oxo-all-cis-6,9,12,15,18-tetracosapentaenoyl-CoA + CoA + 2 H+ ⇌ acetyl-CoA + (7Z,10Z,13Z,16Z)-docosatetraenoyl-CoA  (peroxisome)
   Genes: ENSSSAG00000044969 or ENSSSAG00000045640
   Evidence: PMID 11734209

168. Beta Oxidation of Long Chain Fatty Acid, EC 4.2.1.74
   CoA + H2O + NAD+ + O2 + (7Z,10Z,13Z,16Z)-docosatetraenoyl-CoA → acetyl-CoA + arachidonyl-CoA + H+ + H2O2 + NADH  (peroxisome)
   Genes: ((ENSSSAG00000044969 or ENSSSAG00000045640) and (hsd17b4 or ENSSSAG00000078154) and (ENSSSAG00000039321 or LOC100380782)) or ((ENSSSAG00000044969 or ENSSSAG00000045640) and (ENSSSAG00000039321 or LOC100380782) and (ENSSSAG00000052819 or ehhadh))

169. Palmitoyl Coenzyme A:L-Carnitine O-Palmitoyltransferase, EC 2.3.1.21
   arachidonyl-CoA + L-carnitine → CoA + arachidonyl-carnitine  (peroxisome)
   Genes: (ENSSSAG00000051013 or LOC106587782 or LOC100136416) and cpt2
   Evidence: PMID 1735445, 1988962, 2355017, 6361812, 7892212

170. Peroxisomal Acyl Coenzyme A Thioesterase, EC 4.1.1.65
   H2O + (7Z,10Z,13Z,16Z)-docosatetraenoyl-CoA → CoA + H+ + adrenic acid  (peroxisome)
   Genes: ENSSSAG00000005380 or LOC106607018 or ENSSSAG00000054447 or ENSSSAG00000056105 or ENSSSAG00000068509
   Evidence: PMID 10944470

171. Fatty Acid Beta Oxidation (C8->C6), Peroxisomal
   CoA + H2O + NAD+ + O2 + octanoyl-CoA → acetyl-CoA + H+ + H2O2 + hexanoyl-CoA + NADH  (peroxisome)
   Genes: (ENSSSAG00000044969 or ENSSSAG00000045640) and (ENSSSAG00000052819 or ehhadh) and (hsd17b4 or ENSSSAG00000078154) and (ENSSSAG00000039321 or LOC100380782)
   Evidence: PMID 11411544

172. Fatty Acid Beta Oxidation (C6->C4), Peroxisomal
   CoA + H2O + hexanoyl-CoA + NAD+ + O2 → acetyl-CoA + butyryl-CoA + H+ + H2O2 + NADH  (peroxisome)
   Genes: (ENSSSAG00000044969 or ENSSSAG00000045640) and (ENSSSAG00000052819 or ehhadh) and (hsd17b4 or ENSSSAG00000078154) and (ENSSSAG00000039321 or LOC100380782)
   Evidence: PMID 11356164

173. Acylcoa Hydrolase, Peroxisome
   H2O + hexanoyl-CoA ⇌ CoA + H+ + Hexanoate (N-C6:0)  (peroxisome)

174. Beta Oxidation of Long Chain Fatty Acid, EC 4.2.1.74
   CoA + eicosanoyl-CoA + FAD + H2O + NAD+ → acetyl-CoA + FADH2 + H+ + NADH + stearoyl-CoA  (mitochondria)
   Genes: acadm or LOC106563087 or ENSSSAG00000075505

175. Beta Oxidation of Long Chain Fatty Acid, EC 1.3.99.3
   CoA + FAD + H2O + NAD+ + stearoyl-CoA → acetyl-CoA + FADH2 + H+ + NADH + palmitoyl-CoA  (mitochondria)
   Genes: acadm or LOC106563087 or ENSSSAG00000075505
   Evidence: PMID 2565344, 3035565

176. Beta Oxidation of Long Chain Fatty Acid, EC 1.3.99.3
   7 CoA + 7 FAD + 7 H2O + 7 NAD+ + palmitoyl-CoA → 8 acetyl-CoA + 7 FADH2 + 7 H+ + 7 NADH  (mitochondria)
   Genes: acadm or LOC106563087 or ENSSSAG00000075505
   Evidence: PMID 2565344, 3035565

177. Beta Oxidation of Long Chain Fatty Acid, EC 4.2.1.74
   4 CoA + 4 FAD + 4 H2O + 4 NAD+ + palmitoyl-CoA → 4 acetyl-CoA + 4 FADH2 + 4 H+ + 4 NADH + octanoyl-CoA  (mitochondria)
   Genes: acadm or LOC106563087 or ENSSSAG00000075505

178. Palmitoyl Coenzyme A:Oxygen 2-Oxidoreductase, EC 1.3.99.3
   palmitoyl-CoA + ubiquinone → (2E)-hexadecenoyl-CoA + ubiquinol  (mitochondria)
   Genes: acadm or ENSSSAG00000039321 or ENSSSAG00000041671 or acadl or LOC100380782 or LOC106602820 or acox3 or ENSSSAG00000079609
   Evidence: PMID 17603022, 1774065, 3597357, 6240978, 7876265

179. Fatty Acid Beta Oxidation (C16->C14), Mitochondrial
   CoA + FAD + H2O + NAD+ + palmitoyl-CoA → acetyl-CoA + FADH2 + H+ + myristoyl-CoA + NADH  (mitochondria)
   Genes: (LOC106602820 or ENSSSAG00000079609) and (LOC106611334 or LOC106603767) and hadhb
   Evidence: PMID 20195903, 20490924

180. Beta Oxidation of Long Chain Fatty Acid, EC 1.3.99.3
   6 CoA + 6 FAD + 6 H2O + myristoyl-CoA + 6 NAD+ → 7 acetyl-CoA + 6 FADH2 + 6 H+ + 6 NADH  (mitochondria)
   Genes: acadm or LOC106563087 or ENSSSAG00000075505
   Evidence: PMID 2565344

181. Trans-Tetradec-2-Enoyl Coenzyme A Reductase, EC 1.3.1.38
   myristoyl-CoA + NADP+ ⇌ (2E)-tetradecenoyl-CoA + H+ + NADPH  (mitochondria)
   Genes: pecr or ENSSSAG00000051977 or LOC106605110
   Evidence: PMID 12654921

182. Acyl-CoA Oxidase, EC 1.3.3.6
   myristoyl-CoA + ubiquinone → (2E)-tetradecenoyl-CoA + ubiquinol  (mitochondria)
   Genes: ENSSSAG00000039321 or LOC100380782 or acox3
   Evidence: PMID 17603022, 1774065, 3597357, 6240978, 7876265

183. Fatty Acid Beta Oxidation (C14->C12), Mitochondrial
   CoA + FAD + H2O + myristoyl-CoA + NAD+ → acetyl-CoA + FADH2 + H+ + lauroyl-CoA + NADH  (mitochondria)
   Genes: (LOC106602820 or ENSSSAG00000079609) and (LOC106611334 or LOC106603767) and hadhb
   Evidence: PMID 20195903, 20490924

184. Trans-Dodec-2-Enoyl Coenzyme A Reductase, EC 1.3.1.38
   lauroyl-CoA + NADP+ ⇌ (2E)-dodecenoyl-CoA + H+ + NADPH  (mitochondria)
   Genes: pecr or ENSSSAG00000051977 or LOC106605110
   Evidence: PMID 12654921

185. Acyl-CoA Oxidase, EC 1.3.3.6
   lauroyl-CoA + ubiquinone → (2E)-dodecenoyl-CoA + ubiquinol  (mitochondria)
   Genes: ENSSSAG00000039321 or LOC100380782 or acox3
   Evidence: PMID 17603022, 1774065, 3597357, 6240978, 7876265

186. Fatty Acid Beta Oxidation (C12->C10), Mitochondrial
   CoA + FAD + H2O + lauroyl-CoA + NAD+ → acetyl-CoA + decanoyl-CoA + FADH2 + H+ + NADH  (mitochondria)
   Genes: (acaa2 or LOC106585052) and acadm and LOC123744197 and echs1
   Evidence: PMID 20195903, 20490924

187. Trans-Dec-2-Enoyl Coenzyme A Reductase, EC 1.3.1.38
   decanoyl-CoA + NADP+ ⇌ (2E)-decenoyl-CoA + H+ + NADPH  (mitochondria)
   Genes: pecr or ENSSSAG00000051977 or LOC106605110
   Evidence: PMID 12654921

188. Fatty Acid Beta Oxidation (C10:1->C8), Mitochondrial
   (2E)-decenoyl-CoA + CoA + H2O + NAD+ → acetyl-CoA + H+ + NADH + octanoyl-CoA  (mitochondria)
   Genes: (acaa2 or LOC106585052) and LOC123744197 and echs1
   Evidence: PMID 20195903, 20490924

189. Acyl-CoA Oxidase, EC 1.3.3.6
   decanoyl-CoA + ubiquinone → (2E)-decenoyl-CoA + ubiquinol  (mitochondria)
   Genes: ENSSSAG00000039321 or LOC100380782 or acox3
   Evidence: PMID 17603022, 1774065, 3597357, 6240978, 7876265

190. Fatty Acid Beta Oxidation (C10->Ohc10), Mitochondrial
   decanoyl-CoA + FAD + H2O → (S)-hydroxydecanoyl-CoA + FADH2  (mitochondria)
   Genes: acadm and echs1
   Evidence: PMID 1730577, 1912723, 7318031

191. Transport of (S)-3-Hydroxydecanoyl Coenzyme A from Mitochondria into the Cytosol
   (S)-hydroxydecanoyl-CoA [mitochondria] ⇌ (S)-hydroxydecanoyl-CoA [cytosol]
   Genes: LOC106586586 or LOC100136409
   Evidence: PMID 20511713, 11859412, 16908521, 8001684

192. Fatty Acid Beta Oxidation (C10->C8), Mitochondrial
   CoA + decanoyl-CoA + FAD + H2O + NAD+ → acetyl-CoA + FADH2 + H+ + NADH + octanoyl-CoA  (mitochondria)
   Genes: (acaa2 or LOC106585052) and acadm and LOC123744197 and echs1
   Evidence: PMID 20195903, 20490924

193. Fatty Acid Beta Oxidation (C12->Ohc12), Mitochondrial
   FAD + H2O + lauroyl-CoA → (S)-3-hydroxydodecanoyl-CoA + FADH2  (mitochondria)
   Genes: acadm and echs1
   Evidence: PMID 1730577

194. Transport of (S)-3-Hydroxydodecanoyl Coenzyme A from Mitochondria into the Cytosol
   (S)-3-hydroxydodecanoyl-CoA [mitochondria] ⇌ (S)-3-hydroxydodecanoyl-CoA [cytosol]
   Genes: LOC106586586 or LOC100136409
   Evidence: PMID 20511713, 11859412, 16908521, 8001684

195. Fatty Acid Beta Oxidation (C14->C14Oh), Mitochondrial
   FAD + H2O + myristoyl-CoA → (S)-3-hydroxytetradecanoyl-CoA + FADH2  (mitochondria)
   Genes: (LOC106602820 or ENSSSAG00000079609) and (LOC106611334 or LOC106603767)
   Evidence: PMID 11427448

196. Transport of (S)-3-Hydroxytetradecanoyl Coenzyme A from Mitochondria into the Cytosol
   (S)-3-hydroxytetradecanoyl-CoA [mitochondria] ⇌ (S)-3-hydroxytetradecanoyl-CoA [cytosol]
   Genes: LOC106586586 or LOC100136409
   Evidence: PMID 20511713, 11859412, 16908521, 8001684

197. Fatty Acid Beta Oxidation (C16->C16Oh), Mitochondrial
   FAD + H2O + palmitoyl-CoA → FADH2 + 3-Hydroxyhexadecanoyl Coenzyme A  (mitochondria)
   Genes: (LOC106602820 or ENSSSAG00000079609) and (LOC106611334 or LOC106603767)
   Evidence: PMID 9510849

198. Transport of 3-Hydroxyhexadecanoylcoa from Mitochondria into the Cytosol
   3-Hydroxyhexadecanoyl Coenzyme A [mitochondria] ⇌ 3-Hydroxyhexadecanoyl Coenzyme A [cytosol]
   Genes: LOC106586586 or LOC100136409
   Evidence: PMID 20511713, 11859412, 16908521, 8001684

199. Fatty Acid Beta Oxidation (C18->C18Oh), Mitochondrial
   FAD + H2O + stearoyl-CoA → FADH2 + (S)-3-Hydroxyoctadecanoyl Coenzyme A  (mitochondria)
   Genes: (LOC106602820 or ENSSSAG00000079609) and (LOC106611334 or LOC106603767)
   Evidence: PMID 11751554

200. Transport of (S)-3-Hydroxyoctadecanoyl Coenzyme A from Mitochondria into the Cytosol
   (S)-3-Hydroxyoctadecanoyl Coenzyme A [mitochondria] ⇌ (S)-3-Hydroxyoctadecanoyl Coenzyme A [cytosol]
   Genes: LOC106586586 or LOC100136409
   Evidence: PMID 20511713, 11859412, 16908521, 8001684

201. Beta Oxidation of Fatty Acid, EC 4.2.1.74
   CoA + dihomo-gamma-linolenoyl-CoA + FAD + H2O + NAD+ → acetyl-CoA + FADH2 + gamma-linolenoyl-CoA + H+ + NADH  (mitochondria)
   Genes: acadm or LOC106563087 or ENSSSAG00000075505

202. Beta Oxidation of Fatty Acid, EC 4.2.1.74
   5 CoA + gamma-linolenoyl-CoA + 5 H2O + 5 NAD+ + 2 O2 → 5 acetyl-CoA + 5 H+ + 2 H2O2 + 5 NADH + octanoyl-CoA  (mitochondria)
   Genes: acadm or LOC106563087 or ENSSSAG00000075505

203. Fatty Acid Beta Oxidation (C18:3->C16:3), Mitochondrial
   CoA + FAD + gamma-linolenoyl-CoA + H2O + NAD+ → acetyl-CoA + FADH2 + H+ + NADH + 4,7,10-Hexadecatrienoyl Coenzyme A  (mitochondria)
   Genes: (LOC106602820 or ENSSSAG00000079609) and (LOC106611334 or LOC106603767) and hadhb
   Evidence: PMID 20195903, 20490924

204. Fatty Acid Beta Oxidation (C16:3->C16:4), Mitochondrial
   FAD + 4,7,10-Hexadecatrienoyl Coenzyme A → FADH2 + 2,4,7,10-Hexadecatetraenoyl Coenzyme A  (mitochondria)
   Genes: LOC106602820 or ENSSSAG00000079609

205. Fatty Acid Beta Oxidation (C16:4->C16:3), Mitochondrial
   H+ + NADPH + 2,4,7,10-Hexadecatetraenoyl Coenzyme A → NADP+ + 3,7,10-Hexadecatrienoyl Coenzyme A  (mitochondria)
   Genes: LOC106580438 or decr1
   Evidence: PMID 7818482

206. Isomerization (C16:3), Mitochondrial
   3,7,10-Hexadecatrienoyl Coenzyme A → 2,7,10-Hexadecatrienoyl Coenzyme A  (mitochondria)
   Genes: LOC106606271

207. Fatty Acid Beta Oxidation (C16:3->C14:2), Mitochondrial
   CoA + H2O + NAD+ + 2,7,10-Hexadecatrienoyl Coenzyme A → acetyl-CoA + H+ + NADH + 5,8-Tetradecadienoyl Coenzyme A  (mitochondria)
   Genes: (LOC106611334 or LOC106603767) and hadhb
   Evidence: PMID 20195903, 20490924

208. Fatty Acid Beta Oxidation (C14:2->C12:2), Mitochondrial
   CoA + FAD + H2O + NAD+ + 5,8-Tetradecadienoyl Coenzyme A → acetyl-CoA + FADH2 + H+ + NADH + 3,6-Dodecadienoyl Coenzyme A  (mitochondria)
   Genes: (LOC106602820 or ENSSSAG00000079609) and (LOC106611334 or LOC106603767) and hadhb
   Evidence: PMID 20195903, 20490924

209. Isomerization (C12:2), Mitochondrial
   3,6-Dodecadienoyl Coenzyme A → 2,6-Dodecadienoyl Coenzyme A  (mitochondria)
   Genes: LOC106606271

210. Fatty Acid Beta Oxidation (C12:2->C10:1), Mitochondrial
   CoA + H2O + NAD+ + 2,6-Dodecadienoyl Coenzyme A → 4-cis-decenoyl-CoA + acetyl-CoA + H+ + NADH  (mitochondria)
   Genes: (acaa2 or LOC106585052) and LOC123744197 and echs1
   Evidence: PMID 20195903, 20490924

211. Acyl Coenzyme A Oxidase, EC 1.3.3.6
   4-cis-decenoyl-CoA + O2 → 2-trans-4-cis-decadienoyl-CoA + H2O2  (mitochondria)
   Genes: ENSSSAG00000039321 or LOC100380782
   Evidence: PMID 11356164, 7775433

212. Reduction (C10:2->C10:1), Mitochondrial
   2-trans-4-cis-decadienoyl-CoA + H+ + NADPH → NADP+ + trans-3-decenoyl-CoA  (mitochondria)
   Genes: LOC106580438 or decr1
   Evidence: PMID 7818482

213. Beta Oxidation Fatty Acid, EC 4.2.1.74
   (8Z,11Z,14Z,17Z)-eicosatetraenoyl-CoA + CoA + FAD + H2O + NAD+ → (6Z,9Z,12Z,15Z)-octadecatetraenoyl-CoA + acetyl-CoA + FADH2 + H+ + NADH  (mitochondria)
   Genes: acadm or LOC106563087 or ENSSSAG00000075505

214. Beta Oxidation of Fatty Acid, EC 4.2.1.74
   (6Z,9Z,12Z,15Z)-octadecatetraenoyl-CoA + 5 CoA + FAD + 5 H2O + 5 NAD+ → 5 acetyl-CoA + FADH2 + 5 H+ + 5 NADH + octanoyl-CoA  (mitochondria)
   Genes: acadm or LOC106563087 or ENSSSAG00000075505

215. Fatty Acid Beta Oxidation (C18:4->C16:4), Mitochondrial
   (6Z,9Z,12Z,15Z)-octadecatetraenoyl-CoA + CoA + FAD + H2O + NAD+ → acetyl-CoA + FADH2 + H+ + NADH + 4,7,10,13-Hexadecatetraenoyl Coenzyme A  (mitochondria)
   Genes: (LOC106602820 or ENSSSAG00000079609) and (LOC106611334 or LOC106603767) and hadhb
   Evidence: PMID 20195903, 20490924

216. Fatty Acid Beta Oxidation (C16:4->C16:5), Mitochondrial
   FAD + 4,7,10,13-Hexadecatetraenoyl Coenzyme A → FADH2 + 2,4,7,10,13-Hexadecapentaenoyl Coenzyme A  (mitochondria)
   Genes: LOC106602820 or ENSSSAG00000079609

217. Fatty Acid Beta Oxidation (C16:5->C16:4), Mitochondrial
   H+ + NADPH + 2,4,7,10,13-Hexadecapentaenoyl Coenzyme A → NADP+ + 3,7,10,13-Hexadecatetraenoyl Coenzyme A  (mitochondria)
   Genes: LOC106580438 or decr1
   Evidence: PMID 7818482

218. Isomerization (C16:4), Mitochondrial
   3,7,10,13-Hexadecatetraenoyl Coenzyme A → 2,7,10,13-Hexadecatetraenoyl Coenzyme A  (mitochondria)
   Genes: LOC106606271

219. Fatty Acid Beta Oxidation (C16:4->C14:3), Mitochondrial
   CoA + H2O + NAD+ + 2,7,10,13-Hexadecatetraenoyl Coenzyme A → acetyl-CoA + H+ + NADH + 5,8,11-Tetradecatrienoyl Coenzyme A  (mitochondria)
   Genes: (LOC106611334 or LOC106603767) and hadhb
   Evidence: PMID 20195903, 20490924

220. Beta Oxidation of Long Chain Fatty Acid, EC 4.2.1.74
   (7Z,10Z,13Z,16Z)-docosatetraenoyl-CoA + CoA + FAD + H2O + NAD+ → acetyl-CoA + arachidonyl-CoA + FADH2 + H+ + NADH  (mitochondria)
   Genes: acadm or LOC106563087 or ENSSSAG00000075505

221. Beta Oxidation of Long Chain Fatty Acid, EC 1.3.99.3
   arachidonyl-CoA + 9 CoA + 5 FAD + 9 H2O + 9 NAD+ → 10 acetyl-CoA + 5 FADH2 + 9 H+ + 9 NADH  (mitochondria)
   Genes: acadm or LOC106563087 or ENSSSAG00000075505
   Evidence: PMID 2565344, 3035565

222. Acyl Coenzyme A Oxidase, EC 1.3.3.6
   arachidonyl-CoA + O2 → 2-trans-cis,cis,cis,cis-4,8,11,14-eicosapentaenoyl-CoA + H2O2  (mitochondria)
   Genes: ENSSSAG00000039321 or LOC100380782
   Evidence: PMID 10407780, 7775433

223. Beta Oxidation of Long Chain Fatty Acid, EC 4.2.1.74
   (4Z,7Z,10Z,13Z,16Z)-docosapentaenoyl-CoA + CoA + H2O + NAD+ + O2 → (5Z,8Z,11Z,14Z,17Z)-eicosapentaenoyl-CoA + acetyl-CoA + H+ + H2O2 + NADH  (mitochondria)
   Genes: acadm or LOC106563087 or ENSSSAG00000075505

224. Beta Oxidation of Fatty Acid, EC 4.2.1.74
   (5Z,8Z,11Z,14Z,17Z)-eicosapentaenoyl-CoA + CoA + H2O + NAD+ → (6Z,9Z,12Z,15Z)-octadecatetraenoyl-CoA + acetyl-CoA + H+ + NADH  (mitochondria)
   Genes: acadm or LOC106563087 or ENSSSAG00000075505

225. Beta Oxidation of Long Chain Fatty Acid, EC 4.2.1.74
   (4Z,7Z,10Z,13Z,16Z,19Z)-docosahexaenoyl-CoA + CoA + H2O + NAD+ → (5Z,8Z,11Z,14Z,17Z)-eicosapentaenoyl-CoA + acetyl-CoA + H+ + NADH  (mitochondria)
   Genes: acadm or LOC106563087 or ENSSSAG00000075505
   Evidence: PMID 2565344, 3035565

226. Beta Oxidation of Long Chain Fatty Acid, EC 4.2.1.74
   (15Z)-tetracosenoyl-CoA + 3 CoA + 3 H2O + 3 NAD+ + 3 O2 → 3 acetyl-CoA + 3 H+ + 3 H2O2 + 3 NADH + oleoyl-CoA  (peroxisome)
   Genes: ((ENSSSAG00000044969 or ENSSSAG00000045640) and (hsd17b4 or ENSSSAG00000078154) and (ENSSSAG00000039321 or LOC100380782)) or ((ENSSSAG00000044969 or ENSSSAG00000045640) and (ENSSSAG00000039321 or LOC100380782) and (ENSSSAG00000052819 or ehhadh))

227. Beta Oxidation of Long Chain Fatty Acid, EC 4.2.1.74
   (9Z,12Z,15Z,18Z)-tetracosatetraenoyl-CoA + CoA + H2O + NAD+ + O2 → acetyl-CoA + H+ + H2O2 + NADH + (7Z,10Z,13Z,16Z)-docosatetraenoyl-CoA  (peroxisome)
   Genes: ((ENSSSAG00000044969 or ENSSSAG00000045640) and (hsd17b4 or ENSSSAG00000078154) and (ENSSSAG00000039321 or LOC100380782)) or ((ENSSSAG00000044969 or ENSSSAG00000045640) and (ENSSSAG00000039321 or LOC100380782) and (ENSSSAG00000052819 or ehhadh))

228. Beta Oxidation of Long Chain Fatty Acid, EC 4.2.1.74
   (9Z,12Z,15Z,18Z,21Z)-tetracosapentaenoyl-CoA + CoA + H2O + NAD+ + O2 → acetyl-CoA + H+ + H2O2 + NADH + (7Z,10Z,13Z,16Z,19Z)-docosapentaenoyl-CoA  (peroxisome)
   Genes: ((ENSSSAG00000044969 or ENSSSAG00000045640) and (hsd17b4 or ENSSSAG00000078154) and (ENSSSAG00000039321 or LOC100380782)) or ((ENSSSAG00000044969 or ENSSSAG00000045640) and (ENSSSAG00000039321 or LOC100380782) and (ENSSSAG00000052819 or ehhadh))

229. Beta Oxidation of Long Chain Fatty Acid, EC 4.2.1.74
   (6Z,9Z,12Z,15Z,18Z)-tetracosapentaenoyl-CoA + CoA + H2O + NAD+ + O2 → (4Z,7Z,10Z,13Z,16Z)-docosapentaenoyl-CoA + acetyl-CoA + H+ + H2O2 + NADH  (peroxisome)
   Genes: ((ENSSSAG00000044969 or ENSSSAG00000045640) and (hsd17b4 or ENSSSAG00000078154) and (ENSSSAG00000039321 or LOC100380782)) or ((ENSSSAG00000044969 or ENSSSAG00000045640) and (ENSSSAG00000039321 or LOC100380782) and (ENSSSAG00000052819 or ehhadh))

230. Beta Oxidation of Long Chain Fatty Acid, EC 4.2.1.74
   (4Z,7Z,10Z,13Z,16Z)-docosapentaenoyl-CoA + CoA + H2O + NAD+ + O2 → acetyl-CoA + H+ + H2O2 + NADH + (5Z,8Z,11Z,14Z,17Z)-eicosapentaenoyl-CoA  (peroxisome)
   Genes: ((ENSSSAG00000044969 or ENSSSAG00000045640) and (hsd17b4 or ENSSSAG00000078154) and (ENSSSAG00000039321 or LOC100380782)) or ((ENSSSAG00000044969 or ENSSSAG00000045640) and (ENSSSAG00000039321 or LOC100380782) and (ENSSSAG00000052819 or ehhadh))

231. Beta Oxidation of Long Chain Fatty Acid, EC 4.2.1.74
   CoA + H2O + NAD+ + (5Z,8Z,11Z,14Z,17Z)-eicosapentaenoyl-CoA → acetyl-CoA + H+ + NADH + (6Z,9Z,12Z,15Z)-octadecatetraenoyl-CoA  (peroxisome)
   Genes: ((ENSSSAG00000044969 or ENSSSAG00000045640) and (ENSSSAG00000052819 or ehhadh) and (ENSSSAG00000039321 or LOC100380782)) or ((ENSSSAG00000044969 or ENSSSAG00000045640) and (ENSSSAG00000039321 or LOC100380782) and (hsd17b4 or ENSSSAG00000078154))

232. Beta Oxidation of Long Chain Fatty Acid, EC 4.2.1.74
   5 CoA + 5 H2O + 5 NAD+ + O2 + (6Z,9Z,12Z,15Z)-octadecatetraenoyl-CoA → 5 acetyl-CoA + 5 H+ + H2O2 + 5 NADH + octanoyl-CoA  (peroxisome)
   Genes: ((ENSSSAG00000044969 or ENSSSAG00000045640) and (hsd17b4 or ENSSSAG00000078154) and (ENSSSAG00000039321 or LOC100380782)) or ((ENSSSAG00000044969 or ENSSSAG00000045640) and (ENSSSAG00000039321 or LOC100380782) and (ENSSSAG00000052819 or ehhadh))

233. Fatty Acid Beta Oxidation (C18:4->C16:4), Peroxisomal
   CoA + H2O + NAD+ + O2 + (6Z,9Z,12Z,15Z)-octadecatetraenoyl-CoA → acetyl-CoA + H+ + H2O2 + NADH + 4,7,10,13-Hexadecatetraenoyl Coenzyme A  (peroxisome)
   Genes: (ENSSSAG00000044969 or ENSSSAG00000045640) and (ENSSSAG00000052819 or ehhadh) and (hsd17b4 or ENSSSAG00000078154) and (ENSSSAG00000039321 or LOC100380782)
   Evidence: PMID 20558530

234. Fatty Acid Beta Oxidation (C16:4->C16:5), Peroxisomal
   O2 + 4,7,10,13-Hexadecatetraenoyl Coenzyme A → H2O2 + 2,4,7,10,13-Hexadecapentaenoyl Coenzyme A  (peroxisome)
   Genes: ENSSSAG00000039321 or LOC100380782
   Evidence: PMID 18536048, 17458872

235. Fatty Acid Beta Oxidation (C16:5->C16:4), Peroxisomal
   H+ + NADPH + 2,4,7,10,13-Hexadecapentaenoyl Coenzyme A → NADP+ + 3,7,10,13-Hexadecatetraenoyl Coenzyme A  (peroxisome)
   Genes: LOC106578292 or decr2
   Evidence: PMID 11514237

236. Isomerization (C16:4), Peroxisomal
   3,7,10,13-Hexadecatetraenoyl Coenzyme A → 2,7,10,13-Hexadecatetraenoyl Coenzyme A  (peroxisome)
   Genes: ENSSSAG00000052819 or eci2 or ehhadh or LOC106590083
   Evidence: PMID 2303409, 10419495

237. Fatty Acid Beta Oxidation (C16:4->C14:3), Peroxisomal
   CoA + H2O + NAD+ + 2,7,10,13-Hexadecatetraenoyl Coenzyme A → acetyl-CoA + H+ + NADH + 5,8,11-Tetradecatrienoyl Coenzyme A  (peroxisome)
   Genes: (ENSSSAG00000044969 or ENSSSAG00000045640) and (ENSSSAG00000052819 or ehhadh) and (hsd17b4 or ENSSSAG00000078154)
   Evidence: PMID 7876265, 20558530

238. Fatty Acid Beta Oxidation (C14:3->C12:3), Peroxisomal
   CoA + H2O + NAD+ + O2 + 5,8,11-Tetradecatrienoyl Coenzyme A → acetyl-CoA + H+ + H2O2 + NADH + 3,6,9-Dodecatrienoyl Coenzyme A  (peroxisome)
   Genes: (ENSSSAG00000044969 or ENSSSAG00000045640) and (ENSSSAG00000052819 or ehhadh) and (hsd17b4 or ENSSSAG00000078154) and (ENSSSAG00000039321 or LOC100380782)
   Evidence: PMID 20558530

239. Isomerization (C12:3), Peroxisomal
   3,6,9-Dodecatrienoyl Coenzyme A → 2,6,9-Dodecatrienoyl Coenzyme A  (peroxisome)
   Genes: ENSSSAG00000052819 or eci2 or ehhadh or LOC106590083
   Evidence: PMID 2303409, 10419495

240. Fatty Acid Beta Oxidation (C12:3->C10:2), Peroxisomal
   CoA + H2O + NAD+ + 2,6,9-Dodecatrienoyl Coenzyme A → acetyl-CoA + H+ + NADH + 4,7-Decadienoyl Coenzyme A  (peroxisome)
   Genes: (ENSSSAG00000044969 or ENSSSAG00000045640) and (ENSSSAG00000052819 or ehhadh) and (hsd17b4 or ENSSSAG00000078154)
   Evidence: PMID 20558530, 20064629

241. Fatty Acid Beta Oxidation (C10:2->C10:3), Peroxisomal
   O2 + 4,7-Decadienoyl Coenzyme A → H2O2 + 2,4,7-Decatrienoyl Coenzyme A  (peroxisome)
   Genes: ENSSSAG00000039321 or LOC100380782
   Evidence: PMID 18536048, 17458872

242. Fatty Acid Beta Oxidation (C10:3->C10:2), Peroxisomal
   H+ + NADPH + 2,4,7-Decatrienoyl Coenzyme A → NADP+ + 3,7-Decadienoyl Coenzyme A  (peroxisome)
   Genes: LOC106578292 or decr2
   Evidence: PMID 11514237

243. Isomerization (C10:2), Peroxisomal
   3,7-Decadienoyl Coenzyme A → 2,7-Decadienoyl Coenzyme A  (peroxisome)
   Genes: ENSSSAG00000052819 or eci2 or ehhadh or LOC106590083
   Evidence: PMID 2303409, 10419495

244. Fatty Acid Beta Oxidation (C10:2->C8:1), Peroxisomal
   CoA + H2O + NAD+ + 2,7-Decadienoyl Coenzyme A → acetyl-CoA + H+ + NADH + 5-Octenoyl Coenzyme A  (peroxisome)
   Genes: (ENSSSAG00000044969 or ENSSSAG00000045640) and (ENSSSAG00000052819 or ehhadh) and (hsd17b4 or ENSSSAG00000078154)
   Evidence: PMID 20558530

245. Fatty Acid Beta Oxidation (C8:1->C6:1), Peroxisomal
   CoA + H2O + NAD+ + O2 + 5-Octenoyl Coenzyme A → acetyl-CoA + H+ + H2O2 + NADH + 3-Hexenoyl Coenzyme A  (peroxisome)
   Genes: (ENSSSAG00000044969 or ENSSSAG00000045640) and (ENSSSAG00000052819 or ehhadh) and (hsd17b4 or ENSSSAG00000078154) and (ENSSSAG00000039321 or LOC100380782)
   Evidence: PMID 20558530

246. Isomerization (C6:1), Peroxisomal
   3-Hexenoyl Coenzyme A → (2E)-hexenoyl-CoA  (peroxisome)
   Genes: ENSSSAG00000052819 or eci2 or ehhadh or LOC106590083
   Evidence: PMID 2303409, 10419495

247. Fatty Acid Beta Oxidation (C6:1->C4:0), Peroxisomal
   (2E)-hexenoyl-CoA + CoA + H2O + NAD+ → acetyl-CoA + butyryl-CoA + H+ + NADH  (peroxisome)
   Genes: (ENSSSAG00000044969 or ENSSSAG00000045640) and (ENSSSAG00000052819 or ehhadh) and (hsd17b4 or ENSSSAG00000078154)
   Evidence: PMID 20064629

248. Fatty Acid Beta Oxidation (C22:5->C22:6), Peroxisomal
   (4Z,7Z,10Z,13Z,16Z)-docosapentaenoyl-CoA + O2 → H2O2 + 2,4,7,10,13,16-Docosahexenoyl Coenzyme A  (peroxisome)
   Genes: ENSSSAG00000039321 or LOC100380782
   Evidence: PMID 18536048, 17458872

249. Fatty Acid Beta Oxidation (C22:6->C22:5), Peroxisomal
   H+ + NADPH + 2,4,7,10,13,16-Docosahexenoyl Coenzyme A → NADP+ + 3,7,10,13,16-Docosapentenoyl Coenzyme A  (peroxisome)
   Genes: LOC106578292 or decr2
   Evidence: PMID 11514237

250. Isomerization (C22:5), Peroxisomal
   3,7,10,13,16-Docosapentenoyl Coenzyme A → 2,7,10,13,16-Docosapentenoyl Coenzyme A  (peroxisome)
   Genes: ENSSSAG00000052819 or eci2 or ehhadh or LOC106590083
   Evidence: PMID 2303409, 10419495

251. Fatty Acid Beta Oxidation (C22:5->C20:4), Peroxisomal
   CoA + H2O + NAD+ + 2,7,10,13,16-Docosapentenoyl Coenzyme A → acetyl-CoA + H+ + NADH + 5,8,11,14-Eicosatetraenoyl Coenzyme A  (peroxisome)
   Genes: (ENSSSAG00000044969 or ENSSSAG00000045640) and (ENSSSAG00000052819 or ehhadh) and (hsd17b4 or ENSSSAG00000078154)
   Evidence: PMID 20064629

252. Fatty Acid Beta Oxidation (C20:4->C20:5), Peroxisomal
   O2 + 5,8,11,14-Eicosatetraenoyl Coenzyme A → H2O2 + 2,5,8,11,14-Eicosapentaenoyl Coenzyme A  (peroxisome)
   Genes: ENSSSAG00000039321 or LOC100380782
   Evidence: PMID 18536048, 17458872

253. Fatty Acid Beta Oxidation (C20:5->C18:4), Peroxisomal
   CoA + H2O + NAD+ + 2,5,8,11,14-Eicosapentaenoyl Coenzyme A → acetyl-CoA + H+ + NADH + 3,6,9,12-Octadecatetraenoyl Coenzyme A  (peroxisome)
   Genes: (ENSSSAG00000044969 or ENSSSAG00000045640) and (ENSSSAG00000052819 or ehhadh) and (hsd17b4 or ENSSSAG00000078154)
   Evidence: PMID 20064629

254. Isomerization (C18:4), Peroxisomal
   3,6,9,12-Octadecatetraenoyl Coenzyme A → 2,6,9,12-Octadecatetraenoyl Coenzyme A  (peroxisome)
   Genes: ENSSSAG00000052819 or eci2 or ehhadh or LOC106590083
   Evidence: PMID 2303409, 10419495

255. Fatty Acid Beta Oxidation (C18:4->C16:3), Peroxisomal
   CoA + H2O + NAD+ + 2,6,9,12-Octadecatetraenoyl Coenzyme A → acetyl-CoA + H+ + NADH + 4,7,10-Hexadecatrienoyl Coenzyme A  (peroxisome)
   Genes: (ENSSSAG00000044969 or ENSSSAG00000045640) and (ENSSSAG00000052819 or ehhadh) and (hsd17b4 or ENSSSAG00000078154)
   Evidence: PMID 20064629

256. Fatty Acid Beta Oxidation (C16:3->C16:4), Peroxisomal
   O2 + 4,7,10-Hexadecatrienoyl Coenzyme A → H2O2 + 2,4,7,10-Hexadecatetraenoyl Coenzyme A  (peroxisome)
   Genes: ENSSSAG00000039321 or LOC100380782
   Evidence: PMID 18536048, 17458872

257. Fatty Acid Beta Oxidation (C16:4->C16:3), Peroxisomal
   H+ + NADPH + 2,4,7,10-Hexadecatetraenoyl Coenzyme A → NADP+ + 3,7,10-Hexadecatrienoyl Coenzyme A  (peroxisome)
   Genes: LOC106578292 or decr2
   Evidence: PMID 11514237

258. Isomerization (C16:3), Peroxisomal
   3,7,10-Hexadecatrienoyl Coenzyme A → 2,7,10-Hexadecatrienoyl Coenzyme A  (peroxisome)
   Genes: ENSSSAG00000052819 or eci2 or ehhadh or LOC106590083
   Evidence: PMID 2303409, 10419495

259. Fatty Acid Beta Oxidation (C16:3->C14:2), Peroxisomal
   CoA + H2O + NAD+ + 2,7,10-Hexadecatrienoyl Coenzyme A → acetyl-CoA + H+ + NADH + 5,8-Tetradecadienoyl Coenzyme A  (peroxisome)
   Genes: (ENSSSAG00000044969 or ENSSSAG00000045640) and (ENSSSAG00000052819 or ehhadh) and (hsd17b4 or ENSSSAG00000078154)
   Evidence: PMID 20558530

260. Fatty Acid Beta Oxidation (C14:2->C12:2), Peroxisomal
   CoA + H2O + NAD+ + O2 + 5,8-Tetradecadienoyl Coenzyme A → acetyl-CoA + H+ + H2O2 + NADH + 3,6-Dodecadienoyl Coenzyme A  (peroxisome)
   Genes: (ENSSSAG00000044969 or ENSSSAG00000045640) and (ENSSSAG00000052819 or ehhadh) and (hsd17b4 or ENSSSAG00000078154) and (ENSSSAG00000039321 or LOC100380782)
   Evidence: PMID 20558530

261. Isomerization (C12:2), Peroxisomal
   3,6-Dodecadienoyl Coenzyme A → 2,6-Dodecadienoyl Coenzyme A  (peroxisome)
   Genes: ENSSSAG00000052819 or eci2 or ehhadh or LOC106590083
   Evidence: PMID 2303409, 10419495

262. Fatty Acid Beta Oxidation (C12:2->C10:1), Peroxisomal
   CoA + H2O + NAD+ + 2,6-Dodecadienoyl Coenzyme A → 4-cis-decenoyl-CoA + acetyl-CoA + H+ + NADH  (peroxisome)
   Genes: (ENSSSAG00000044969 or ENSSSAG00000045640) and (ENSSSAG00000052819 or ehhadh) and (hsd17b4 or ENSSSAG00000078154)
   Evidence: PMID 20558530

263. RE1519X, EC 1.3.99.13
   4-cis-decenoyl-CoA + FAD → 2-trans-4-cis-decadienoyl-CoA + FADH2  (peroxisome)
   Genes: ENSSSAG00000039321 or LOC100380782 or acox3
   Evidence: PMID 10407780, 11356167, 8973539

264. Fatty Acid Beta Oxidation (C10:2->C10:1), Peroxisomal
   2-trans-4-cis-decadienoyl-CoA + H+ + NADPH → NADP+ + trans-3-decenoyl-CoA  (peroxisome)
   Genes: LOC106578292 or decr2
   Evidence: PMID 11514237

265. Fatty Acid Beta Oxidation (C10:1->C10:2), Peroxisomal
   4-cis-decenoyl-CoA + O2 → 2-trans-4-cis-decadienoyl-CoA + H2O2  (peroxisome)
   Genes: ENSSSAG00000039321 or LOC100380782
   Evidence: PMID 18536048, 17458872

266. Beta Oxidation of Long Chain Fatty Acid, EC 4.2.1.74
   (6Z,9Z,12Z,15Z,18Z,21Z)-tetracosahexaenoyl-CoA + CoA + H2O + NAD+ + O2 → (4Z,7Z,10Z,13Z,16Z,19Z)-docosahexaenoyl-CoA + acetyl-CoA + H+ + H2O2 + NADH  (peroxisome)
   Genes: ((ENSSSAG00000044969 or ENSSSAG00000045640) and (hsd17b4 or ENSSSAG00000078154) and (ENSSSAG00000039321 or LOC100380782)) or ((ENSSSAG00000044969 or ENSSSAG00000045640) and (ENSSSAG00000039321 or LOC100380782) and (ENSSSAG00000052819 or ehhadh))

267. Beta Oxidation of Long Chain Fatty Acid, EC 4.2.1.74
   (4Z,7Z,10Z,13Z,16Z,19Z)-docosahexaenoyl-CoA + CoA + H2O + NAD+ → acetyl-CoA + H+ + NADH + (5Z,8Z,11Z,14Z,17Z)-eicosapentaenoyl-CoA  (peroxisome)
   Genes: ((ENSSSAG00000044969 or ENSSSAG00000045640) and (hsd17b4 or ENSSSAG00000078154) and (ENSSSAG00000039321 or LOC100380782)) or ((ENSSSAG00000044969 or ENSSSAG00000045640) and (ENSSSAG00000039321 or LOC100380782) and (ENSSSAG00000052819 or ehhadh))

268. Beta Oxidation of Long Chain Fatty Acid, EC 4.2.1.74
   CoA + H2O + hexacosanoyl-CoA + NAD+ + O2 → acetyl-CoA + H+ + H2O2 + NADH + tetracosanoyl-CoA  (peroxisome)
   Genes: ((ENSSSAG00000044969 or ENSSSAG00000045640) and (hsd17b4 or ENSSSAG00000078154) and (ENSSSAG00000039321 or LOC100380782)) or ((ENSSSAG00000044969 or ENSSSAG00000045640) and (ENSSSAG00000039321 or LOC100380782) and (ENSSSAG00000052819 or ehhadh))

Subsystem: Fatty acid oxidation